Protein pupylation in Cellulosimicrobium cellulans F16

Class: Protein modification. Proteins placed by automatic annotation (unreviewed entries).

Other members. Genes: pafA (M768_12680, A0A0M0F797)
